Pathway: Ribosome - Hippoglossus hippoglossus (Atlantic halibut)
KEGG pathway hhip03010
Organism: Hippoglossus hippoglossus (Atlantic halibut) (Eukaryotes > Animals > Fishes > other Teleostei)
Projected from a reference pathway through KEGG orthologs, so not all of it need apply to this organism.
Class: Genetic Information Processing > Translation

## Genes
- 117759025: small subunit 18S ribosomal RNA [K01979]
- 117759027: large subunit 28S/25S ribosomal RNA [K01982]
- mrpl1 (117767627): large subunit ribosomal protein L1 [K02863]
- mrpl10 (117753284): large subunit ribosomal protein L10 [K02864]
- rpl10a (117764166): large subunit ribosomal protein L10Ae [K02865]
- rpl10 (117765401): large subunit ribosomal protein L10e [K02866]
- mrpl11 (117769488): large subunit ribosomal protein L11 [K02867]
- rpl11 (117770999): large subunit ribosomal protein L11e [K02868]
- rpl12 (117752533): large subunit ribosomal protein L12e [K02870]
- mrpl13 (117777356): large subunit ribosomal protein L13 [K02871]
- 117755847: 60S ribosomal protein L13a-like [K02872]
- rpl13 (117759355): large subunit ribosomal protein L13e [K02873]
- mrpl14 (117776084): large subunit ribosomal protein L14 [K02874]
- rpl14 (117770478): large subunit ribosomal protein L14e [K02875]
- mrpl15 (117754131): large subunit ribosomal protein L15 [K02876]
- rpl15 (117771089): large subunit ribosomal protein L15e [K02877]
- mrpl16 (117759605): large subunit ribosomal protein L16 [K02878]
- mrpl17 (117777005): large subunit ribosomal protein L17 [K02879]
- rpl17 (117771385): large subunit ribosomal protein L17e [K02880]
- mrpl18 (117769139): large subunit ribosomal protein L18 [K02881]
- rpl18a (117757449): large subunit ribosomal protein L18Ae [K02882]
- rpl18 (117776409): large subunit ribosomal protein L18e [K02883]
- mrpl19 (117758562): large subunit ribosomal protein L19 [K02884]
- 117753449: large subunit ribosomal protein L19e [K02885]
- rpl19 (117767055): large subunit ribosomal protein L19e [K02885]
- mrpl2 (117776016): large subunit ribosomal protein L2 [K02886]
- mrpl20 (117761862): large subunit ribosomal protein L20 [K02887]
- mrpl21 (117764491): large subunit ribosomal protein L21 [K02888]
- rpl21 (117753781): large subunit ribosomal protein L21e [K02889]
- mrpl22 (117774980): large subunit ribosomal protein L22 [K02890]
- rpl22l1 (117753590): large subunit ribosomal protein L22e [K02891]
- rpl22 (117762012): large subunit ribosomal protein L22e [K02891]
- 117765177: large subunit ribosomal protein L22e [K02891]
- mrpl23 (117763416): large subunit ribosomal protein L23 [K02892]
- rpl23a (117774168): large subunit ribosomal protein L23Ae [K02893]
- rpl23 (117766927): large subunit ribosomal protein L23e [K02894]
- mrpl24 (117770766): large subunit ribosomal protein L24 [K02895]
- rpl24 (117754417): large subunit ribosomal protein L24e [K02896]
- rsl24d1 (117762618): large subunit ribosomal protein L24e [K02896]
- rpl26 (117769476): large subunit ribosomal protein L26e [K02898]
- mrpl27 (117753351): large subunit ribosomal protein L27 [K02899]
- rpl27a (117763222): large subunit ribosomal protein L27Ae [K02900]
- rpl27 (117765934): large subunit ribosomal protein L27e [K02901]
- mrpl28 (117772872): large subunit ribosomal protein L28 [K02902]
- rpl28 (117772241): large subunit ribosomal protein L28e [K02903]
- rpl29 (117761924): large subunit ribosomal protein L29e [K02905]
- mrpl3 (117770206): large subunit ribosomal protein L3 [K02906]
- mrpl30 (117755273): large subunit ribosomal protein L30 [K02907]
- rpl30 (117770171): large subunit ribosomal protein L30e [K02908]
- rpl31 (117776372): large subunit ribosomal protein L31e [K02910]
- mrpl32 (117777548): large subunit ribosomal protein L32 [K02911]
- rpl32 (117764874): large subunit ribosomal protein L32e [K02912]
- mrpl33 (117756296): large subunit ribosomal protein L33 [K02913]
- mrpl34 (117778691): large subunit ribosomal protein L34 [K02914]
- rpl34 (117752272): large subunit ribosomal protein L34e [K02915]
- mrpl35 (117756117): large subunit ribosomal protein L35 [K02916]
- rpl35a (117772500): large subunit ribosomal protein L35Ae [K02917]
- 117767908: 60S ribosomal protein L35 [K02918]
- rpl36 (117760780): large subunit ribosomal protein L36e [K02920]
- rpl37a (117778957): large subunit ribosomal protein L37Ae [K02921]
- rpl37 (117771480): large subunit ribosomal protein L37e [K02922]
- rpl38 (117753098): large subunit ribosomal protein L38e [K02923]
- rpl39 (117769178): large subunit ribosomal protein L39e [K02924]
- rpl3 (117765935): large subunit ribosomal protein L3e [K02925]
- 117766524: large subunit ribosomal protein L3e [K02925]
- mrpl4 (117771119): large subunit ribosomal protein L4 [K02926]
- uba52 (117759863): ubiquitin-60S ribosomal protein L40 [K02927]
- rpl36a (117768793): large subunit ribosomal protein L44e [K02929]
- 117760039: large subunit ribosomal protein L5e [K02932]
- rpl5a (117778253): large subunit ribosomal protein L5e [K02932]
- rpl6 (117767720): large subunit ribosomal protein L6e [K02934]
- mrpl12 (117766347): large subunit ribosomal protein L7/L12 [K02935]
- rpl7a (117771549): large subunit ribosomal protein L7Ae [K02936]
- rpl7 (117754057): large subunit ribosomal protein L7e [K02937]
- rpl8 (117755400): large subunit ribosomal protein L8e [K02938]
- mrpl9 (117770845): large subunit ribosomal protein L9 [K02939]
- rpl9 (117761605): large subunit ribosomal protein L9e [K02940]
- rplp0 (117761184): large subunit ribosomal protein LP0 [K02941]
- rplp1 (117770224): large subunit ribosomal protein LP1 [K02942]
- 117758759: large subunit ribosomal protein LP2 [K02943]
- rplp2a (117761637): large subunit ribosomal protein LP2 [K02943]
- mrps10 (117758132): small subunit ribosomal protein S10 [K02946]
- rps10 (117761733): small subunit ribosomal protein S10e [K02947]
- mrps11 (117753666): small subunit ribosomal protein S11 [K02948]
- rps11 (117766954): small subunit ribosomal protein S11e [K02949]
- mrps12 (117776547): small subunit ribosomal protein S12 [K02950]
- rps12 (117758449): small subunit ribosomal protein S12e [K02951]
- rps13 (117763697): small subunit ribosomal protein S13e [K02953]
- mrps14 (117778746): small subunit ribosomal protein S14 [K02954]
- rps14 (117774718): small subunit ribosomal protein S14e [K02955]
- mrps15 (117777449): small subunit ribosomal protein S15 [K02956]
- rps15a (117760388): small subunit ribosomal protein S15Ae [K02957]
- rps15 (117777993): small subunit ribosomal protein S15e [K02958]
- rps16 (117757174): small subunit ribosomal protein S16e [K02960]
- mrps17 (117774405): small subunit ribosomal protein S17 [K02961]
- 117759332: small subunit ribosomal protein S17e [K02962]
- zgc:114188 (117763280): small subunit ribosomal protein S17e [K02962]
- mrps18a (117758897): small subunit ribosomal protein S18 [K02963]
- mrps18c (117771389): small subunit ribosomal protein S18 [K02963]
- rps18 (117770835): small subunit ribosomal protein S18e [K02964]
- 117770575: small subunit ribosomal protein S19e [K02966]
- rps19 (117776849): small subunit ribosomal protein S19e [K02966]
- mrps2 (117771529): small subunit ribosomal protein S2 [K02967]
- rps20 (117754311): small subunit ribosomal protein S20e [K02969]
- mrps21 (117770843): small subunit ribosomal protein S21 [K02970]
- rps23 (117760985): small subunit ribosomal protein S23e [K02973]
- rps24 (117775858): small subunit ribosomal protein S24e [K02974]
- 117761292: small subunit ribosomal protein S26e [K02976]
- rps27a (117775038): ubiquitin-40S ribosomal protein S27a [K02977]
- 117760671: small subunit ribosomal protein S27e [K02978]
- rps27l (117762832): small subunit ribosomal protein S27e [K02978]
- rps27.1 (117770544): small subunit ribosomal protein S27e [K02978]
- rps27.2 (117776719): small subunit ribosomal protein S27e [K02978]
- rps28 (117777988): small subunit ribosomal protein S28e [K02979]
- rps29 (117758353): small subunit ribosomal protein S29e [K02980]
- rps2 (117766377): small subunit ribosomal protein S2e [K02981]
- faua (117758506): small subunit ribosomal protein S30e [K02983]
- rps3a (117761784): small subunit ribosomal protein S3Ae [K02984]
- rps3 (117773268): small subunit ribosomal protein S3e [K02985]
- rps4x (117751974): small subunit ribosomal protein S4e [K02987]
- mrps5 (117775790): small subunit ribosomal protein S5 [K02988]
- rps5 (117770122): small subunit ribosomal protein S5e [K02989]
- mrps6 (117776077): small subunit ribosomal protein S6 [K02990]
- rps6 (117766826): 40S ribosomal protein S6 [K02991]
- mrps7 (117766984): small subunit ribosomal protein S7 [K02992]
- rps7 (117758765): small subunit ribosomal protein S7e [K02993]
- 117778826: small subunit ribosomal protein S8e [K02995]
- mrps9 (117774770): small subunit ribosomal protein S9 [K02996]
- rps9 (117776400): small subunit ribosomal protein S9e [K02997]
- rack1 (117769209): guanine nucleotide-binding protein subunit beta-2-like 1 [K14753]
- mrpl58 (117752929): peptidyl-tRNA hydrolase ICT1, mitochondrial isoform X1 [K15033; EC 3.1.1.29]
- mrps18b (117771138): small subunit ribosomal protein S18b, mitochondrial [K16174]
- aurkaip1 (117765363): aurora kinase A-interacting protein (small subunit ribosomal protein S38) [K16830]
- mrps22 (117772776): small subunit ribosomal protein S22 [K17401]
- mrps23 (117772561): small subunit ribosomal protein S23 [K17402]
- mrps24 (117771952): small subunit ribosomal protein S24 [K17403]
- mrps25 (117764974): small subunit ribosomal protein S25 [K17404]
- mrps26 (117756448): small subunit ribosomal protein S26 [K17405]
- mrps27 (117768535): small subunit ribosomal protein S27 [K17406]
- mrps28 (117764571): small subunit ribosomal protein S28 [K17407]
- dap3 (117777123): small subunit ribosomal protein S29 [K17408]
- mrps30 (117767296): small subunit ribosomal protein S30 [K17409]
- mrps31 (117774875): small subunit ribosomal protein S31 [K17410]
- mrps33 (117757431): small subunit ribosomal protein S33 [K17411]
- mrps34 (117766768): small subunit ribosomal protein S34 [K17412]
- mrps35 (117763539): small subunit ribosomal protein S35 [K17413]
- kgd4 (117768524): small subunit ribosomal protein S36 [K17414]
- mrpl37 (117777777): large subunit ribosomal protein L37 [K17418]
- mrpl38 (117753276): large subunit ribosomal protein L38 [K17419]
- mrpl39 (117776920): large subunit ribosomal protein L39 [K17420]
- mrpl41 (117767905): large subunit ribosomal protein L41 [K17422]
- mrpl42 (117757559): large subunit ribosomal protein L42 [K17423]
- mrpl43 (117752462): large subunit ribosomal protein L43 [K17424]
- mrpl44 (117773186): large subunit ribosomal protein L44 [K17425; EC 3.1.26.-]
- mrpl46 (117753643): large subunit ribosomal protein L46 [K17427]
- mrpl47 (117760382): large subunit ribosomal protein L47 [K17428]
- mrpl48 (117752092): large subunit ribosomal protein L48 [K17429]
- mrpl49 (117765402): large subunit ribosomal protein L49 [K17430]
- mrpl51 (117776840): large subunit ribosomal protein L51 [K17432]
- mrpl52 (117779304): large subunit ribosomal protein L52 [K17433]
- mrpl54 (117760821): large subunit ribosomal protein L54 [K17435]
- mrpl55 (117760779): large subunit ribosomal protein L55 [K17436]
- ptcd3 (117768946): pentatricopeptide repeat domain-containing protein 3 (small subunit ribosomal protein S39) [K17659]
- 12S rRNA (5405728): mitochondrial 12S ribosomal RNA [K26191]
- 16S rRNA (5405718): mitochondrial 16S ribosomal RNA [K26192]
